Purine nucleoside salvage in Tachuris rubrigastra

Class: Purine metabolism. Proteins placed by automatic annotation (unreviewed entries).

Member: purine-nucleoside phosphorylase (EC 2.4.2.1). Genes: Pnp_0 (TACRUB_R03419, A0A7K4WJ85)
  guanosine + phosphate = alpha-D-ribose 1-phosphate + guanine [RHEA:13233]
  inosine + phosphate = alpha-D-ribose 1-phosphate + hypoxanthine [RHEA:27646]
  2'-deoxyguanosine + phosphate = 2-deoxy-alpha-D-ribose 1-phosphate + guanine [RHEA:27738]
  2'-deoxyinosine + phosphate = 2-deoxy-alpha-D-ribose 1-phosphate + hypoxanthine [RHEA:27750]
Member: purine-nucleoside phosphorylase (EC 2.4.2.1). Genes: Pnp_1 (TACRUB_R02809, A0A7K4X0L4)
  inosine + phosphate = alpha-D-ribose 1-phosphate + hypoxanthine [RHEA:27646]
  guanosine + phosphate = alpha-D-ribose 1-phosphate + guanine [RHEA:13233]
  2'-deoxyinosine + phosphate = 2-deoxy-alpha-D-ribose 1-phosphate + hypoxanthine [RHEA:27750]
  2'-deoxyguanosine + phosphate = 2-deoxy-alpha-D-ribose 1-phosphate + guanine [RHEA:27738]
